A KEGG organism pathway
Organism: Providencia xihuensis (Prokaryotes > Bacteria > Enterobacteria > Providencia)
The steps and any description are KEGG's general ones. This genome's genes are matched to them by orthology.
Only part of this genome's gene assignments is listed here.

Reactions:
- Succinate + Quinone => Fumarate + Hydroquinone. Quinone + Succinate <=> Hydroquinone + Fumarate (R02164, EC 1.3.5.1). Catalysed by succinate dehydrogenase flavoprotein subunit: sdhA (ACE2AL_15110); succinate dehydrogenase cytochrome b subunit: sdhC (ACE2AL_15120); succinate dehydrogenase membrane anchor subunit: sdhD (ACE2AL_15115); succinate dehydrogenase flavoprotein subunit: frdA (ACE2AL_17320); succinate dehydrogenase subunit C: frdC (ACE2AL_17330); succinate dehydrogenase subunit D: frdD (ACE2AL_17335).
- Ubiquinone + NADH + H+ => Ubiquinol + NAD+. Ubiquinone + NADH + H+ + 4 H+ <=> Ubiquinol + NAD+ + 4 H+ (R11945, EC 7.1.1.2). Catalysed by NADH-quinone oxidoreductase subunit A: ACE2AL_08400; NADH-quinone oxidoreductase subunit E: nuoE (ACE2AL_08415); NADH-quinone oxidoreductase subunit F: nuoF (ACE2AL_08420); NADH-quinone oxidoreductase subunit G: nuoG (ACE2AL_08425); NADH-quinone oxidoreductase subunit H: nuoH (ACE2AL_08430); NADH-quinone oxidoreductase subunit I: nuoI (ACE2AL_08435); NADH-quinone oxidoreductase subunit J: nuoJ (ACE2AL_08440); NADH-quinone oxidoreductase subunit K: nuoK (ACE2AL_08445); NADH-quinone oxidoreductase subunit L: nuoL (ACE2AL_08450); NADH-quinone oxidoreductase subunit M: nuoM (ACE2AL_08455); NADH-quinone oxidoreductase subunit N: nuoN (ACE2AL_08460).

Other genes on the map:
- cydX (ACE2AL_15070): cytochrome bd-I ubiquinol oxidase subunit X [K00424; EC 7.1.1.7]
- cydB (ACE2AL_11750): cytochrome bd ubiquinol oxidase subunit II [K00426; EC 7.1.1.7]
- cydB (ACE2AL_15075): cytochrome bd ubiquinol oxidase subunit II [K00426; EC 7.1.1.7]
- ppk1 (ACE2AL_09385): polyphosphate kinase [K00937; EC 2.7.4.1]
- ppa (ACE2AL_18805): inorganic pyrophosphatase [K01507; EC 3.6.1.1]
- atpB (ACE2AL_00185): F-type H+-transporting ATPase subunit a [K02108]
- atpF (ACE2AL_00175): F-type H+-transporting ATPase subunit b [K02109]
- atpE (ACE2AL_00180): F-type H+-transporting ATPase subunit c [K02110]
- atpA (ACE2AL_00165): F-type H+/Na+-transporting ATPase subunit alpha [K02111; EC 7.1.2.2, 7.2.2.1]
- atpD (ACE2AL_00155): F-type H+/Na+-transporting ATPase subunit beta [K02112; EC 7.1.2.2, 7.2.2.1]
- atpH (ACE2AL_00170): F-type H+-transporting ATPase subunit delta [K02113]
- ACE2AL_00150: F0F1 ATP synthase subunit epsilon [K02114]
- atpG (ACE2AL_00160): F-type H+-transporting ATPase subunit gamma [K02115]
- cyoE (ACE2AL_03555): heme o synthase [K02257; EC 2.5.1.141]
- cyoB (ACE2AL_03570): cytochrome o ubiquinol oxidase subunit I [K02298; EC 7.1.1.3]

This pathway is Oxidative phosphorylation - Providencia xihuensis.
KEGG pathway pxh00190
Class: Metabolism > Energy metabolism

Modules complete in this genome:
- NADH:quinone oxidoreductase, prokaryotes (M00144)
- Succinate dehydrogenase, prokaryotes (M00149)
- F-type ATPase, prokaryotes and chloroplasts (M00157)
